Organism: Parahaliea maris. Proteins placed by automatic annotation (unreviewed entries).

Sub-pathway: (S)-ureidoglycolate from allantoate (aminidohydrolase route)
Step 1 of 1: allantoicase (EC 3.5.3.4). Genes: alc (FV139_05305, A0A5C9A6V5)
  allantoate + H2O = (S)-ureidoglycolate + urea [RHEA:11016]

Pathway: (S)-allantoin degradation (nitrogen metabolism) in Parahaliea maris.
